Oxylipin biosynthesis in Oryza rufipogon

Class: Lipid metabolism. Proteins placed by automatic annotation (unreviewed entries).

Member: linoleate 13S-lipoxygenase (EC 1.13.11.12). Genes: ORUFI08G22380 (A0A0E0QL11), ORUFI08G22400 (A0A0E0QL15)
  (9Z,12Z)-octadecadienoate + O2 = (13S)-hydroperoxy-(9Z,11E)-octadecadienoate [RHEA:22780]
  (9Z,12Z,15Z)-octadecatrienoate + O2 = (13S)-hydroperoxy-(9Z,11E,15Z)-octadecatrienoate [RHEA:34495]
Member: linoleate 9S-lipoxygenase (EC 1.13.11.58). Genes: ORUFI03G32030 (A0A0E0P004), ORUFI03G32090 (A0A0E0P012), ORUFI03G32110 (A0A0E0P014), ORUFI03G34870 (A0A0E0P116)
  (9Z,12Z)-octadecadienoate + O2 = (9S)-hydroperoxy-(10E,12Z)-octadecadienoate [RHEA:30291]
Member: linoleate 13S-lipoxygenase (EC 1.13.11.12). Genes: ORUFI02G07290 (A0A0E0NB51), ORUFI08G22380 (A0A0E0QL12), ORUFI08G22400 (A0A0E0QL14)
  (9Z,12Z,15Z)-octadecatrienoate + O2 = (13S)-hydroperoxy-(9Z,11E,15Z)-octadecatrienoate [RHEA:34495]
  (9Z,12Z)-octadecadienoate + O2 = (13S)-hydroperoxy-(9Z,11E)-octadecadienoate [RHEA:22780]
Other members. Genes: ORUFI03G05660 (A0A0E0NQI7), ORUFI04G15410 (A0A0E0P9S5), ORUFI05G11720 (A0A0E0PKE4), ORUFI11G18870 (A0A0E0RA06), ORUFI12G17400 (A0A0E0RIP9)
